Organism: Arabidopsis thaliana
Source: MapMan bin assignment (Mercator4 X4, Ensembl Plants 39)

Ubiquitin (UBQ)-anchor addition (476):
ATL8, AT3G06330, AT1G18760, AFB4, AT4G30640, AT1G53190, AT2G28920, AT1G63170, AT5G60710, AT5G52140, SGR9, AT3G05545, AT2G20030, AT1G24580, ZTL, AT3G42830, AT4G09130, UCH1, AT4G28890, SK14, PUB9, ATCRT1, AT2G15580, AT3G43430, UPL2,
AT5G55970, AT5G17600, DEP, AT3G14320, SLY2, AT3G51325, UBC3, AT5G37280, AT3G10815, UBP2, AT5G05530, AT1G04360, BT4, AT5G43200, AT1G66650, AT3G09760, AT5G20885, RMR1, PUB43, UBQ10, AT5G60580, AT1G49200, UBC36, AT4G00305, AT5G01880,
UPL7, AT2G18670, SK3, AT3G02290, UBC13, AT5G41450, AUF1, AT5G38070, UPL6, AT1G67190, AT4G09110, AT4G30370, AT5G37200, SLY1, AT3G19950, ARI10, CMPG2, AT3G28620, AT4G40070, AFB3, EDL1, RMA2, AT2G41170, AT5G43420, VFB3,
AT1G23030, AT5G67340, AT1G49230, UBQ9, AT1G33530, LRB3, SKIP5, UBC4, AT5G58787, PIT1, UBQ3, AT3G58030, AT3G18773, AT1G70360, Hrd1B, ATL6, UPL5, RGLG2, AT4G05350, AT1G33480, AT1G74870, UBQ14, AT5G18760, DDB1A, AT3G47160,
AT5G42200, AT1G50280, AT1G63840, AT5G01980, AT5G54990, ATL4, EDL3, AT4G35840, RHA1A, RBX1, AT5G41350, UBQ11, AT1G66630, XBAT32, AT1G43140, ATL5, UBQ8, AT4G09560, RFI2, AT5G42940, AT3G03550, AT1G35625, AT1G18780, AT1G71980, ARI2,
AT1G10780, ATL43, UBC1, EID1, AT1G72220, AT2G02960, BB, FBL17, UBC35, CNI1, DET1, AT4G33565, RMA3, AT1G60360, SPA4, VFB2, AT2G03000, AT1G18770, AT1G45180, CUL1, AT2G38970, NIP2, AT3G18720, DAL1, SPL2,
AT5G41440, AT2G46495, AT5G15790, ARI16, AT1G35630, AT2G27940, AT4G12210, AT1G49360, AT2G46493, CIP8, GRH1, AT4G38140, AT2G34990, SPA2, AT5G41400, ARI1, AT5G07040, PUB19, AT1G55530, AT5G45360, RHA3B, UBC22, AT3G47180, CUL2, AT4G32600,
SKP2B, AT5G37930, AT1G49210, UPL4, AT1G21960, SAUL1, AT2G37580, AT4G18380, AT4G18110, HUB2, AT4G09100, AT5G62460, AT1G20823, AT3G11110, AT5G41430, PUB18, SK11, AT4G30400, BRIZ2, AT4G26400, AT3G13430, PUB12, AT2G42030, ATL4H, XBAT35,
AT4G10150, UBC33, AT1G69085, UFO, AT3G60966, AT3G60080, AT1G13195, ATL2, UEV1D-4, AT1G35330, LKP2, AIRP1, AT2G37150, AT3G15740, AT5G37270, UBC34, AT1G69330, AT5G47610, RDUF1, AT1G74410, AT3G10910, SK15, POB1, UBP26, AT3G19850,
AT1G68940, AT1G57790, MEE16, RGLG3, AT1G02610, AT2G44578, AT4G00893, AT1G67180, SK9, XBAT31, SK19, AT5G40250, AT5G66070, AT5G37890, AT1G19310, AT2G44410, PUB29, AT3G24760, MBR1, KAK, AT5G52155, AT4G24015, AT1G30200, AT4G12382, ATL3,
AT1G13570, AT4G13490, AT1G51930, AT2G35910, AT5G53110, AT3G13672, AT1G71020, AT5G37870, AT3G15070, AT1G53010, AT5G62800, SKP2A, AT1G68180, AT1G80400, AT3G23880, XERICO, UBQ4, UBC14, PP2-A14, AT1G23780, AT2G17020, AT3G18930, AT1G57730, AT2G46494, AT2G26850,
AT1G74620, AT3G48070, AT2G36370, AT5G60820, AT5G67120, MMZ1, AT5G03180, AT2G23780, MBR2, AT2G47560, UBQ12, AT3G47550, ARI9, AT1G73760, AIRP2, AT2G35420, AT3G16210, CUL3B, AUF2, PUB38, AT3G61790, AT5G15820, AT1G17970, ATL15, BT2,
UBA1, AT5G05280, RMA1, ARI7, AT5G07225, AT5G53360, AT3G20395, AT1G51550, AT5G10650, UBA 2, AT4G12190, AT4G17245, AT5G53910, UBP1, AT5G08139, BT5, AT4G10695, EBF1, AT1G24440, AT5G01960, AT5G63520, AT4G10660, AFB2, AT5G24870, AT4G10160,
AT3G61550, AT5G05910, AT4G12150, FBP7, UBC6, AT2G41980, AT3G62940, AT1G14200, ARI3, ATL1F, AT3G30460, AT5G06490, AT5G62560, ARI5, DDB1B, OTLD1, AT1G55590, RIE1, SK4, AT5G52880, AT5G52150, AT1G53820, AT1G14260, AT2G42360, AT1G67856,
AT4G12370, ARI14, AT3G58720, AT3G29270, UBC32, MMZ2, AT2G25410, AT1G04790, AT5G39250, AT4G15975, AT3G13228, UCH2, AT1G12760, RGLG4, AT5G37250, AT3G54780, UBC5, SK6, BT1, AT2G24480, AT2G01275, AT2G42350, AT1G28040, EBF2, AT4G17920,
ARI13, AT1G70650, SK18, AT4G26580, AT5G37910, XBAT34, RING1, RHC2A, AT3G56470, ARI15, AT5G36001, AT5G38895, AT4G31450, UBC2, AT4G09120, RHA2B, AT5G46650, AT5G62910, AT2G32560, AT1G66620, ATL9, RHA2A, PP2-A11, AFB5, RHB1A,
EDL2, UBQ13, AT1G08050, SPA1, RDUF2, AT2G34000, AT3G02340, AT1G66660, HUB1, SPA3, AT1G23390, AT2G46160, RHA3A, SK5, AT1G74990, ARI12, AIP2, AT2G29840, AT1G26800, PP2-A13, RHA1B, SINAT2, AT5G40140, SIS3, AT5G15710,
SK16, AT1G74370, AT1G23980, ARI11, AT2G44330, DNF, COP1, SK21, ZCF61, BRIZ1, BT3, RHF2A, SK10, VFB1, RIN2, ATL63, AT1G22670, FBW2, AT1G49220, UPL1, SK20, AT5G45290, AT2G44581, AT5G37230, ARI4,
AT3G06240, AT2G15260, MEO, AT3G48030, SK13, HWS, AT1G23770, SK12, AT3G56580, AT1G72200, MMZ3, PUB39, RHC1A, RGLG1, AT1G67800, SK7, AT1G49850, AT5G09800, RIN3, SKIP1, SK8, AT2G44735, AT5G57750, AT4G11680, AT4G12140,
AT3G61180

Small-Ubiquitin-like-Modifier (SUMO)-anchor modification (25):
AT1G08910, AT1G09730, AT1G68185, AT3G07090, AT4G33620, AT5G41580, AT5G48700, AT5G48710, AT5G55855, AT5G55856, ESD4, HPY2, OTS2, SAE1A, SAE1B, SAE2, SCE1, SIZ1, SUMO1, SUMO2, SUMO3, SUMO5, ULP1A, ULP1B, ULP1D

Related-to-Ubiquitin (RUB/NEDD8)-anchor modification (16):
- AT2G18600 (Ubiquitin-conjugating enzyme family protein)
- AT3G42830 (RING/U-box superfamily protein)
- AT5G60190 (Cysteine proteinases superfamily protein)
- AXL (AXR1-like protein)
- AXR1 (NAD(P)-binding Rossmann-fold superfamily protein)
- CAND1 (cullin-associated and neddylation dissociated)
- COP13 (Proteasome component (PCI) domain protein)
- CSN5A (COP9 signalosome 5A)
- CSN6B (COP9 signalosome subunit 6B)
- ECR1 (E1 C-terminal related 1)
- FUS5 (Proteasome component (PCI) domain protein)
- RBX1 (RING-box 1)
- RCE1 (RUB1 conjugating enzyme 1)
- UBQ7 (ubiquitin 7)
- UCH1 (Peptidase C12, ubiquitin carboxyl-terminal hydrolase 1)
- UCH2 (Peptidase C12, ubiquitin carboxyl-terminal hydrolase 1)

Homologous-to-Ubiquitin (HUB)-anchor addition (2):
- AT3G45180 (Ubiquitin-like superfamily protein)
- UBL5 (ubiquitin-like protein 5)

Membrane-anchored-Ubiquitin (MUB)-anchor addition (14):
- UBC9 (ubiquitin conjugating enzyme 9)
- UBC30 (ubiquitin-conjugating enzyme 30)
- MUB5 (membrane-anchored ubiquitin-fold protein 5 precursor)
- UBC8 (ubiquitin conjugating enzyme 8)
- UBC28 (ubiquitin-conjugating enzyme 28)
- ATGP4 (Ubiquitin family protein)
- MUB4 (membrane-anchored ubiquitin-fold protein 4 precursor)
- MUB1 (membrane-anchored ubiquitin-fold protein 1 precursor)
- MUB6 (membrane-anchored ubiquitin-fold protein 6 precursor)
- UBC11 (ubiquitin-conjugating enzyme 11)
- UBC29 (ubiquitin-conjugating enzyme 29)
- UBC10 (ubiquitin-conjugating enzyme 10)
- UBC12 (ubiquitin-conjugating enzyme 12)
- MUB2 (membrane-anchored ubiquitin-fold protein 2)

Ubiquitin-fold-modifier (UFM)-anchor addition (1):
AT3G46220

Ubiquitin-related-modifier (URM)-anchor addition (1):
AT2G45695

MapMan bin: Protein degradation > peptide tagging
Identifier: 19.4
Parent bin: Protein degradation
Child terms with annotated genes: Protein degradation > peptide tagging > Ubiquitin (UBQ)-anchor addition (ubiquitylation) (476); Protein degradation > peptide tagging > Small-Ubiquitin-like-Modifier (SUMO)-anchor modification (sumoylation) (25); Protein degradation > peptide tagging > Related-to-Ubiquitin (RUB/NEDD8)-anchor modification (neddylation) (16); Protein degradation > peptide tagging > Homologous-to-Ubiquitin (HUB)-anchor addition (2); Protein degradation > peptide tagging > Membrane-anchored-Ubiquitin (MUB)-anchor addition (14); Protein degradation > peptide tagging > Ubiquitin-fold-modifier (UFM)-anchor addition (1); Protein degradation > peptide tagging > Ubiquitin-related-modifier (URM)-anchor addition (1)
